Drug metabolism - other enzymes in unclassified Clostridiales 5 (metagenomic species pangenome msp_0311)
Subsystem of Gut microbiome atlas model msp_0311, a genome-scale metabolic model of unclassified Clostridiales 5 (metagenomic species pangenome msp_0311). It holds 11 reactions.
The model file names no subsystems; reactions are grouped by the subsystem or pathway that their identifiers have in BiGG, VMH, KEGG or MetaCyc, so a group may be only a fragment of its pathway.

- NH3 + Doxifluridine -> H2O + H+ + 5'-Deoxy-5-fluorocytidine in the cytosol. 5'-deoxy-5-fluorocytidine aminohydrolase (EC 3.5.4.5), no gene assigned.
- H2O + 2 H+ + 2-Fluoro-3-ureidopropionic acid -> CO2 + NH3 + alpha-Fluoro-beta-alanine in the cytosol. alpha-fluoro-beta-ureidopropionic acid amidohydrolase (EC 3.5.1.6), no gene assigned.
- Ribose 1-phosphate + 5-FU <-> Phosphate + H+ + 5-Fluorouridine in the cytosol. 5-fluorouridine:phosphate alpha-D-ribosyltransferase (EC 2.4.2.3), no gene assigned.
- ATP + 5-Fluorouridine <-> ADP + 5-Fluorouridine monophosphate in the cytosol. ATP:5-fluorouridine 5'-phosphotransferase (EC 2.7.1.48), no gene assigned.
- ATP + Floxuridine -> ADP + 5-Fluorodeoxyuridine monophosphate in the cytosol. ATP:5-fluorodeoxyuridine 5'-phosphotransferase (EC 2.7.1.21), no gene assigned.
- PRPP + Mercaptopurine <-> PPi + 6-Thioinosine 5'-monophosphate in the cytosol. 6-thioinosine 5'-monophosphate:diphosphate (EC 2.4.2.8), no gene assigned.
- H2O + NAD + 6-Thioinosine 5'-monophosphate <-> NADH + H+ + 6-Thioxanthine 5'-monophosphate in the cytosol. 6-thioinosine 5'-monophosphate:NAD+ oxidoreductase (EC 1.1.1.205), no gene assigned.
- PRPP + 6-Methylmercaptopurine -> PPi + 6-Methylthioinosine-5'-monophosphate in the cytosol. 6-methylthiopurine 5'-monophosphate ribonucleotide:diphosphate (EC 2.4.2.8), no gene assigned.
- PRPP + Thioguanine <-> PPi + 6-Thioguanosine monophosphate in the cytosol. 6-thioguanosine monophosphate:diphosphate (EC 2.4.2.8), no gene assigned.
- PPi + AMP + L-Glutamate + H+ + 6-Thioguanosine monophosphate -> H2O + ATP + L-Glutamine + 6-Thioxanthine 5'-monophosphate in the cytosol. 6-thioxanthine 5'-monophosphate:L-glutamine amido-ligase (EC 6.3.5.2), no gene assigned.
- H2O + SN-38G -> Glucuronate + SN-38 in the cytosol. SN38 glucuronide glucuronosohydrolase (EC 3.2.1.31), no gene assigned.